Target: Eya1
Organism: Rattus norvegicus (translated from human by orthology)
Identifier: D3ZVI5

Regulation collected from pathway and interaction resources:
A6HC52 inhibits Eya1 [HINT, HPRD, HuRI, IntAct, SPIKE; PMID 11734542, 12874121, 15226428, 15492887, 33961781, 32296183, 17035528]
Akt1 (RAC-alpha serine/threonine-protein kinase) acts on Eya1 [PhosphoSite, iPTMnet; PMID 24954506]
A0A0G2JSI8 regulates transcription of Eya1 [HTRIdb; PMID 20610535]
Binding partners, no direction known: A0A8I6ADX8 [HINT, HPRD, SPIKE; PMID 11734542, 27880917, 33961781]; A6JHG7 [SPIKE; PMID 16916509]